GMP biosynthesis via salvage pathway in Photorhabdus stackebrandtii

Class: Purine metabolism. Proteins placed by automatic annotation (unreviewed entries).

Sub-pathway: GMP from guanine
Step 1 of 1: hypoxanthine phosphoribosyltransferase (EC 2.4.2.8); xanthine phosphoribosyltransferase (EC 2.4.2.22). Genes: gpt (C5470_18965, A0A7X5QPZ1)
  IMP + diphosphate = hypoxanthine + 5-phospho-alpha-D-ribose 1-diphosphate [RHEA:17973]
  GMP + diphosphate = guanine + 5-phospho-alpha-D-ribose 1-diphosphate [RHEA:25424]
  XMP + diphosphate = xanthine + 5-phospho-alpha-D-ribose 1-diphosphate [RHEA:10800]

Not placed at a step:
Member: inosine kinase (EC 2.7.1.73). Genes: gsk (C5470_12425, A0A7X5TKP2)
  inosine + ATP = IMP + ADP + H(+) [RHEA:21140]
  guanosine + ATP = GMP + ADP + H(+) [RHEA:27710]
